Organism: Olea europaea
Source: MapMan bin assignment (PLAZA 5.0)

Genes assigned to this bin (2):
- Oeu019197.1
- Oeu054146.1

MapMan bin: External stimuli response > salinity > SOS (Salt Overly Sensitive) signalling pathway > regulatory factor (SOS5)
Identifier: 26.6.1.4
Parent bin: External stimuli response > salinity > SOS (Salt Overly Sensitive) signalling pathway
